L-arginine biosynthesis in Nocardioides euryhalodurans

Class: Amino-acid biosynthesis. Proteins placed by automatic annotation (unreviewed entries).

Sub-pathway: N(2)-acetyl-L-ornithine from L-glutamate
Step 1 of 4: amino-acid N-acetyltransferase (EC 2.3.1.1); glutamate N-acetyltransferase (EC 2.3.1.35). Genes: argJ (EXE57_02730, A0A4P7GHN9)
  L-glutamate + acetyl-CoA = N-acetyl-L-glutamate + CoA + H(+) [RHEA:24292]
  N(2)-acetyl-L-ornithine + L-glutamate = N-acetyl-L-glutamate + L-ornithine [RHEA:15349]
Step 2 of 4: acetylglutamate kinase (EC 2.7.2.8). Genes: argB (EXE57_02725, A0A4V1BDJ1)
  N-acetyl-L-glutamate + ATP = N-acetyl-L-glutamyl 5-phosphate + ADP [RHEA:14629]
Step 3 of 4: N-acetyl-gamma-glutamyl-phosphate reductase (EC 1.2.1.38). Genes: argC (EXE57_02735, A0A4P7GHU4)
  N-acetyl-L-glutamate 5-semialdehyde + phosphate + NADP(+) = N-acetyl-L-glutamyl 5-phosphate + NADPH + H(+) [RHEA:21588]
Step 4 of 4: acetylornithine transaminase (EC 2.6.1.11). Genes: argD (EXE57_02720, A0A4V1BEE0)
  N(2)-acetyl-L-ornithine + 2-oxoglutarate = N-acetyl-L-glutamate 5-semialdehyde + L-glutamate [RHEA:18049]

Sub-pathway: carbamoyl phosphate from bicarbonate
Step 1 of 1: carbamoyl-phosphate synthase (glutamine-hydrolyzing) (EC 6.3.5.5). Genes: carA (EXE57_02980, A0A4P7GR18)
  hydrogencarbonate + L-glutamine + 2 ATP + H2O = carbamoyl phosphate + L-glutamate + 2 ADP + phosphate + 2 H(+) [RHEA:18633]
  L-glutamine + H2O = L-glutamate + NH4(+) [RHEA:15889]
Step 1 of 1: carbamoyl-phosphate synthase (glutamine-hydrolyzing) (EC 6.3.5.5); carbamoyl-phosphate synthase (ammonia) (EC 6.3.4.16). Genes: carB (EXE57_02975, A0A4P7GI41)
  hydrogencarbonate + L-glutamine + 2 ATP + H2O = carbamoyl phosphate + L-glutamate + 2 ADP + phosphate + 2 H(+) [RHEA:18633]
  hydrogencarbonate + NH4(+) + 2 ATP = carbamoyl phosphate + 2 ADP + phosphate + 2 H(+) [RHEA:18029]

Sub-pathway: L-arginine from L-ornithine and carbamoyl phosphate
Step 2 of 3: argininosuccinate synthase (EC 6.3.4.5). Genes: argG (EXE57_02705, A0A4P7GHZ5)
  L-citrulline + L-aspartate + ATP = 2-(N(omega)-L-arginino)succinate + AMP + diphosphate + H(+) [RHEA:10932]
Step 3 of 3: argininosuccinate lyase (EC 4.3.2.1). Genes: argH (EXE57_02700, A0A4P7GHD4)
  2-(N(omega)-L-arginino)succinate = fumarate + L-arginine [RHEA:24020]

Not placed at a step:
Other members. Genes: argR (EXE57_02710, A0A4P7GHD6)
